# Peroxisome - Curtobacterium sp. BH-2-1-1
KEGG pathway cub04146
Organism: Curtobacterium sp. BH-2-1-1 (Prokaryotes > Bacteria > Actinomycetota > Curtobacterium)
Derived from the reference map by orthology, which does not show that the pathway is active here.
Class: Cellular Processes > Transport and catabolism

Genes
* BJK06_17190: acyl-CoA dehydrogenase [K00232; EC 1.3.3.6]
* BJK06_02965: long-chain fatty acid--CoA ligase [K01897; EC 6.2.1.3]
* BJK06_11870: long-chain fatty acid--CoA ligase [K01897; EC 6.2.1.3]
* BJK06_15490: long-chain fatty acid--CoA ligase [K01897; EC 6.2.1.3]
* BJK06_03270: NADH pyrophosphatase [K03426; EC 3.6.1.22]
* BJK06_11775: mevalonate kinase [K00869; EC 2.7.1.36]
* BJK06_08650: isocitrate dehydrogenase (NADP(+)) [K00031; EC 1.1.1.42]
* BJK06_05330: catalase [K03781; EC 1.11.1.6]
* BJK06_13570: superoxide dismutase [K04564; EC 1.15.1.1]
